# Migut.J01031 targets

Organism: Mimulus guttatus
Source: PlantRegMap
Method: promoter motif matches that lie in conserved elements or pass the FunTFBS conservation filter

Targets with a functional binding site (FunTFBS) (11):
Migut.B00746 Migut.D02533 Migut.F00806 Migut.G00291 Migut.G00554 Migut.H02386 Migut.J00228 Migut.J00552 Migut.K00794 Migut.L01226 Migut.N02281

Targets with a motif in a conserved element (59):
Migut.G00181, Migut.E01554, Migut.L01783, Migut.H00858, Migut.K00513, Migut.O00137, Migut.H00450, Migut.H00909, Migut.A00678, Migut.A00290, Migut.A00495, Migut.L01716, Migut.A00221, Migut.M01711, Migut.I00909, Migut.G00189, Migut.M00249, Migut.M01256, Migut.C00438, Migut.B01080, Migut.M01006, Migut.F01708, Migut.M01971, Migut.E00310, Migut.N01587,
Migut.M01207, Migut.D01200, Migut.D00851, Migut.K00218, Migut.K00876, Migut.M01552, Migut.F01855, Migut.E01684, Migut.L00748, Migut.F01412, Migut.I00280, Migut.N03056, Migut.L01554, Migut.D02455, Migut.D02064, Migut.G00524, Migut.H01439, Migut.D01287, Migut.O00024, Migut.K00585, Migut.H01754, Migut.M01250, Migut.H01613, Migut.N00047, Migut.J00611,
Migut.N00268, Migut.C00686, Migut.M01483, Migut.B00620, Migut.D00561, Migut.M01549, Migut.C00770, Migut.M01923, Migut.C00567
